# Protein biosynthesis > organelle machinery > peptide deformylation

Organism: Chenopodium quinoa
Source: MapMan bin assignment (PLAZA 5.0)

Protein biosynthesis > organelle machinery > peptide deformylation > formylmethionine deformylase (PDF) (5):
AUR62001047, AUR62032756, LOC110703263, LOC110698674, AUR62004904

Identifier: 17.7.6
Parent bin: Protein biosynthesis > organelle machinery
Child terms with annotated genes: Protein biosynthesis > organelle machinery > peptide deformylation > formylmethionine deformylase (PDF) (5)
